Fructose and mannose metabolism - Ptychodera flava
KEGG pathway pfll00051
Organism: Ptychodera flava (Eukaryotes > Animals > other Deuterostomes > Hemichordates)
Projected from a reference pathway through KEGG orthologs, so not all of it need apply to this organism.
Class: Metabolism > Carbohydrate metabolism

## GDP-Man biosynthesis, Man => GDP-Man (module M01015, complete in this genome)
1) D-Mannose => D-Mannose 6-phosphate. ATP + D-Mannose <=> ADP + D-Mannose 6-phosphate (R01326, EC 2.7.1.1). Catalysed by hexokinase: 139120671, 139120681.
2) D-Mannose 6-phosphate <=> D-Mannose 1-phosphate (R01818, EC 5.4.2.8). Catalysed by phosphomannomutase: 139151049.
3) D-Mannose 1-phosphate => GDP-mannose. GTP + D-Mannose 1-phosphate <=> Diphosphate + GDP-mannose (R00885, EC 2.7.7.13). Catalysed by mannose-1-phosphate guanylyltransferase: 139134640, 139143708.

## GDP-L-Fuc biosynthesis, GDP-Man => GDP-L-Fuc (module M01016, complete in this genome)
1) GDP-mannose => GDP-4-dehydro-6-deoxy-D-mannose. GDP-mannose <=> GDP-4-dehydro-6-deoxy-D-mannose + H2O (R00888, EC 4.2.1.47). Catalysed by GDPmannose 4,6-dehydratase: 139147892.
2) GDP-4-dehydro-6-deoxy-D-mannose => GDP-L-fucose. GDP-L-fucose + NADP+ <=> GDP-4-dehydro-6-deoxy-D-mannose + NADPH + H+ (R05692, EC 1.1.1.271). Catalysed by GDP-L-fucose synthase: 139122063, 139122086, 139122094, 139122108, 139122115, 139122390.

## Further reactions
* D-Fructose 6-phosphate <=> D-Mannose 6-phosphate. D-Mannose 6-phosphate <=> D-Fructose 6-phosphate (R00772, EC 5.3.1.8). Catalysed by mannose-6-phosphate isomerase: 139119223.
* D-Fructose => D-Fructose 6-phosphate. ATP + D-Fructose <=> ADP + D-Fructose 6-phosphate (R00760, EC 2.7.1.1). Catalysed by hexokinase: 139120671, 139120681.
* D-Fructose 6-phosphate => D-Fructose 1,6-bisphosphate. ATP + D-Fructose 6-phosphate <=> ADP + D-Fructose 1,6-bisphosphate (R00756, EC 2.7.1.11). Catalysed by 6-phosphofructokinase 1: 139116206, 139145932.
* D-Fructose 1,6-bisphosphate => D-Fructose 6-phosphate. D-Fructose 1,6-bisphosphate + H2O <=> D-Fructose 6-phosphate + Orthophosphate (R00762, EC 3.1.3.11). Catalysed by fructose-1,6-bisphosphatase I: 139121701.
* D-Fructose 1,6-bisphosphate <=> D-Glyceraldehyde 3-phosphate. D-Fructose 1,6-bisphosphate <=> Glycerone phosphate + D-Glyceraldehyde 3-phosphate (R01068, EC 4.1.2.13). Catalysed by fructose-bisphosphate aldolase, class I: 139145690.
* D-Glyceraldehyde 3-phosphate <=> Glycerone phosphate (R01015, EC 5.3.1.1). Catalysed by triosephosphate isomerase (TIM): 139137608.
* beta-D-Fructose 2,6-bisphosphate => D-Fructose 6-phosphate. beta-D-Fructose 2,6-bisphosphate + H2O <=> D-Fructose 6-phosphate + Orthophosphate (R00763, EC 3.1.3.46). Catalysed by fructose-2,6-bisphosphatase: 139120285, 139131083; 6-phosphofructo-2-kinase / fructose-2,6-biphosphatase 1: 139135037.
* D-Fructose => D-Fructose 1-phosphate. ATP + D-Fructose <=> ADP + D-Fructose 1-phosphate (R00866, EC 2.7.1.3). Catalysed by ketohexokinase: 139115200.
* D-Fructose 1-phosphate <=> Glycerone phosphate + D-Glyceraldehyde (R02568, EC 4.1.2.13). Catalysed by fructose-bisphosphate aldolase, class I: 139145690.
* D-Glyceraldehyde => D-Glyceraldehyde 3-phosphate. ATP + D-Glyceraldehyde <=> ADP + D-Glyceraldehyde 3-phosphate (R01059, EC 2.7.1.28). Catalysed by triose/dihydroxyacetone kinase / FAD-AMP lyase (cyclizing): 139140961.
* beta-D-Fructose 2,6-bisphosphate => beta-D-Fructose 6-phosphate. beta-D-Fructose 2,6-bisphosphate + H2O <=> beta-D-Fructose 6-phosphate + Orthophosphate (R02731, EC 3.1.3.46). Catalysed by fructose-2,6-bisphosphatase: 139120285, 139131083.
* D-Sorbitol <=> D-Fructose. D-Sorbitol + NAD+ <=> D-Fructose + NADH + H+ (R00875, EC 1.1.1.14). Catalysed by L-iditol 2-dehydrogenase: 139121736, 139142203.
* D-Sorbitol <=> alpha-D-Glucose. D-Sorbitol + NADP+ <=> alpha-D-Glucose + NADPH + H+ (R01787, EC 1.1.1.21). Catalysed by aldehyde reductase: 139114947, 139114956, 139114968, 139119618, 139119965, 139119966, 139119968, 139119969, 139120490, 139120491, 139129667, 139134850, 139135619.
* alpha-D-Glucose <=> D-Fructose (R00878, EC 5.3.1.5). Catalysed by xylose isomerase: 139133911.
* L-Fucose => L-Fucose 1-phosphate. ATP + L-Fucose <=> ADP + L-Fucose 1-phosphate (R03161, EC 2.7.1.52). Catalysed by fucokinase: 139147427.
* L-Fucose => L-Fucono-1,5-lactone. L-Fucose + NAD+ <=> L-Fucono-1,5-lactone + NADH + H+ (R08926, EC 1.1.1.122). Catalysed by D-threo-aldose 1-dehydrogenase: 139141017.
* L-Fuconate => 2-Dehydro-3-deoxy-L-fuconate. L-Fuconate <=> 2-Dehydro-3-deoxy-L-fuconate + H2O (R03688, EC 4.2.1.68). Catalysed by L-fuconate dehydratase: 139134046, 139134115.

## Modules complete in this genome
* GDP-L-Fuc biosynthesis, GDP-Man => GDP-L-Fuc (M01016)
* GDP-Man biosynthesis, Man => GDP-Man (M01015)
* GDP-Man biosynthesis, Fru-6P => GDP-Man (M01000)
